Organism: Halomonas caseinilytica. Proteins placed by automatic annotation (unreviewed entries).

Other members. Genes: SAMN05192556_101212 (A0A1M6MYL9), SAMN05192556_10894 (A0A1M6Y9K6)

Pathway: osmoregulated periplasmic glucan (OPG) biosynthesis (glycan metabolism) in Halomonas caseinilytica.
